Organism: Sphingobacterium wenxiniae. Proteins placed by automatic annotation (unreviewed entries).

Member: aldose 1-epimerase (EC 5.1.3.3). Genes: SAMN05660206_11464 (A0A1I6VJI8), SAMN05660206_11530 (A0A1I6VLP5)
  alpha-D-glucose = beta-D-glucose [RHEA:10264]

Pathway: hexose metabolism (carbohydrate metabolism) in Sphingobacterium wenxiniae.
